Folate biosynthesis in Actinoplanes regularis DSM 43151
Subsystem of EMBL GEMs Actinoplanes regularis DSM 43151, a genome-scale metabolic model of Actinoplanes regularis DSM 43151. It holds 3 reactions and 2 genes.
The model file names no subsystems; reactions are grouped by the subsystem or pathway that their identifiers have in BiGG, VMH, KEGG or MetaCyc, so a group may be only a fragment of its pathway.

1. Dihydroneopterin aldolase
   Dihydroneopterin -> Glycolaldehyde + 2 Amino 4 hydroxy 6 hydroxymethyl 7 8 dihydropteridine  (cytosol)

2. Dihydropteroate synthase
   4-Aminobenzoate + 2 Amino 4 hydroxy 6 hydroxymethyl 7 8 dihydropteridine -> Dihydropteroate + H2O  (cytosol)
   Genes: WP_089294686.1

3. PABB, EC 2.6.1.85
   Chorismate + Ammonium -> 4-amino-4-deoxychorismate + H2O  (cytosol)
   Genes: WP_089295411.1